DNA damage response > homologous recombination repair (HR)
Anthoceros agrestis, MapMan bin assignment (PLAZA 5.0)

Identifier: 14.3
Parent bin: DNA damage response
Child terms with annotated genes: DNA damage response > homologous recombination repair (HR) > BRCA1-BARD1 DNA-damage response heterodimer (2); DNA damage response > homologous recombination repair (HR) > BRCC DNA-damage response complex (5); DNA damage response > homologous recombination repair (HR) > DNA resection MRE11-RAD50-NBS1 (MRN) complex (2); DNA damage response > homologous recombination repair (HR) > exonuclease (EXO1) (2); DNA damage response > homologous recombination repair (HR) > Smc5-Smc6 complex (7); DNA damage response > homologous recombination repair (HR) > ssDNA endonuclease (COM1/SAE2) (1); DNA damage response > homologous recombination repair (HR) > single-strand annealing (SSA) pathway (3)

DNA damage response > homologous recombination repair (HR) > BRCA1-BARD1 DNA-damage response heterodimer (2):
AagrBONN_evm.TU.Sc2ySwM_368.1632 AagrBONN_evm.TU.Sc2ySwM_368.556

DNA damage response > homologous recombination repair (HR) > BRCC DNA-damage response complex (5):
AagrBONN_evm.TU.Sc2ySwM_117.3435, AagrBONN_evm.TU.Sc2ySwM_344.4531, AagrBONN_evm.TU.Sc2ySwM_362.1271, AagrBONN_evm.TU.Sc2ySwM_362.1800, AagrBONN_evm.TU.Sc2ySwM_368.2431

DNA damage response > homologous recombination repair (HR) > DNA resection MRE11-RAD50-NBS1 (MRN) complex (2):
- AagrBONN_evm.TU.Sc2ySwM_368.995
- AagrBONN_evm.TU.Sc2ySwM_117.2240

DNA damage response > homologous recombination repair (HR) > exonuclease (EXO1) (2):
AagrBONN_evm.TU.Sc2ySwM_228.4382 AagrBONN_evm.TU.Sc2ySwM_362.488

DNA damage response > homologous recombination repair (HR) > Smc5-Smc6 complex (7):
- AagrBONN_evm.TU.Sc2ySwM_344.2907
- AagrBONN_evm.TU.Sc2ySwM_228.4556
- AagrBONN_evm.TU.Sc2ySwM_344.2054
- AagrBONN_evm.TU.Sc2ySwM_228.2481
- AagrBONN_evm.TU.Sc2ySwM_368.35
- AagrBONN_evm.TU.Sc2ySwM_344.2178
- AagrBONN_evm.TU.Sc2ySwM_228.971

DNA damage response > homologous recombination repair (HR) > ssDNA endonuclease (COM1/SAE2) (1):
- AagrBONN_evm.TU.Sc2ySwM_117.1753

DNA damage response > homologous recombination repair (HR) > single-strand annealing (SSA) pathway (3):
AagrBONN_evm.TU.Sc2ySwM_228.390, AagrBONN_evm.TU.Sc2ySwM_368.1709, AagrBONN_evm.TU.Sc2ySwM_368.2219
